# beta-Lactam resistance - Oceanispirochaeta crateris
KEGG pathway ock01501
Organism: Oceanispirochaeta crateris (Prokaryotes > Bacteria > Spirochaetota > Oceanispirochaeta)
Projected from a reference pathway through KEGG orthologs, so not all of it need apply to this organism.
Class: Human Diseases > Drug resistance: antimicrobial

The beta-lactam antibiotics are the most widely used group of antibiotics, which exert their effect by interfering with the structural crosslinking of peptidoglycans in bacterial cell walls. Over the past decades, a rapid increase in the number of beta-lactam-resistant clinical isolates is observed. Bacterial resistance to beta-lactam antibiotics can be achieved by any of the following strategies: producing inactivating enzymes called beta-lactamases, altering the beta-lactam targets of penicillin-binding proteins (PBPs), reducing transport of beta-lactams into the periplasmic space via changes in porins, and using the mechanisms for exclusion of beta-lactams by way of efflux pumps. Resistance may result from intrinsic properties of organisms, through gene mutations, and through plasmid- and transposon-specified genes.

[Interactions and regulation (reference wiring, genes placed by orthology)]
beta-Lactam antibiotics inhibits mrdA and the complex of EXM22_00330 [acrB] group (EXM22_00330 [acrB], EXM22_03410 [acrB], EXM22_10945 [acrB], EXM22_12955 [acrB]) + EXM22_00335 [acrA] group (EXM22_00335 [acrA], EXM22_03415 [acrA], EXM22_10950 [acrA], EXM22_11935 [acrA], EXM22_12950 [acrA]) + EXM22_03405 [tolC] group (EXM22_03405 [tolC], EXM22_04305 [tolC], EXM22_10955 [tolC], EXM22_12945 [tolC]).
beta-Lactam antibiotics indirectly activates EXM22_10770 [oppA] group (EXM22_10770 [oppA], EXM22_10775 [oppA], EXM22_10765 [oppB], EXM22_10760 [oppC], EXM22_10755 [oppD], EXM22_10750 [oppF]).
EXM22_10770 [oppA] group indirectly activates EXM22_04030 [nagZ]/EXM22_10885 [nagZ].

[Genes]
EXM22_04030: glycoside hydrolase family 3 protein [K01207; EC 3.2.1.52]
EXM22_10885: glycoside hydrolase family 3 protein [K01207; EC 3.2.1.52]
EXM22_00335: efflux RND transporter periplasmic adaptor subunit [K03585]
EXM22_03415: efflux RND transporter periplasmic adaptor subunit [K03585]
EXM22_10950: efflux RND transporter periplasmic adaptor subunit [K03585]
EXM22_11935: efflux RND transporter periplasmic adaptor subunit [K03585]
EXM22_12950: efflux RND transporter periplasmic adaptor subunit [K03585]
mrdA (EXM22_06010): penicillin-binding protein 2 [K05515; EC 3.4.16.4]
EXM22_10750: ATP-binding cassette domain-containing protein [K10823]
EXM22_03405: TolC family protein [K12340]
EXM22_04305: TolC family protein [K12340]
EXM22_10955: TolC family protein [K12340]
EXM22_12945: TolC family protein [K12340]
EXM22_10770: peptide ABC transporter substrate-binding protein [K15580]
EXM22_10775: hypothetical protein [K15580]
EXM22_10765: ABC transporter permease [K15581]
EXM22_10760: ABC transporter permease [K15582]
EXM22_10755: ABC transporter ATP-binding protein [K15583]
EXM22_00330: efflux RND transporter permease subunit [K18138]
EXM22_03410: efflux RND transporter permease subunit [K18138]
EXM22_10945: efflux RND transporter permease subunit [K18138]
EXM22_12955: efflux RND transporter permease subunit [K18138]
